Nicotinate and nicotinamide metabolism - Citrobacter tructae
KEGG pathway citz00760
Organism: Citrobacter tructae (Prokaryotes > Bacteria > Enterobacteria > Citrobacter)
The steps and any description are KEGG's general ones. This genome's genes are matched to them by orthology.
Only part of this genome's gene assignments is listed here.
Class: Metabolism > Metabolism of cofactors and vitamins

NAD biosynthesis, aspartate => quinolinate => NAD (module M00115, complete in this genome):
Step 1: L-Aspartate => Iminoaspartate. L-Aspartate + Oxygen <=> Iminoaspartate + Hydrogen peroxide (R00481, EC 1.4.3.16). Catalysed by L-aspartate oxidase: nadB (E4Z61_22935).
Step 2: Iminoaspartate => Quinolinate. Quinolinate + 2 H2O + Orthophosphate <=> Iminoaspartate + Glycerone phosphate (R04292, EC 2.5.1.72). Catalysed by quinolinate synthase: nadA (E4Z61_09860).
Step 3: Quinolinate => Nicotinate D-ribonucleotide. Nicotinate D-ribonucleotide + Diphosphate + CO2 <=> Quinolinate + 5-Phospho-alpha-D-ribose 1-diphosphate (R03348, EC 2.4.2.19). Catalysed by nicotinate-nucleotide pyrophosphorylase (carboxylating): nadC (E4Z61_13050).
Step 4: Nicotinate D-ribonucleotide <=> Deamino-NAD+. ATP + Nicotinate D-ribonucleotide <=> Diphosphate + Deamino-NAD+ (R03005, EC 2.7.7.1, 2.7.7.18). Catalysed by nicotinate-nucleotide adenylyltransferase: nadD (E4Z61_10380); HTH-type transcriptional regulator, transcriptional repressor of NAD biosynthesis genes: nadR (E4Z61_13620).
Step 5: Deamino-NAD+ => NAD+. ATP + Deamino-NAD+ + Ammonia <=> AMP + Diphosphate + NAD+ (R00189, EC 6.3.1.5). Catalysed by NAD+ synthase: nadE (E4Z61_03725).

Further reactions:
Succinate semialdehyde => Succinate. Succinate semialdehyde + NAD+ + H2O <=> Succinate + NADH + H+ (R00713, EC 1.2.1.16, 1.2.1.24). Catalysed by succinate-semialdehyde dehydrogenase / glutarate-semialdehyde dehydrogenase: gabD (E4Z61_22225); succinate-semialdehyde dehydrogenase: E4Z61_04910.
Succinate semialdehyde => Succinate. Succinate semialdehyde + NADP+ + H2O <=> Succinate + NADPH + H+ (R00714, EC 1.2.1.16, 1.2.1.79). Catalysed by succinate-semialdehyde dehydrogenase / glutarate-semialdehyde dehydrogenase: gabD; succinate-semialdehyde dehydrogenase: E4Z61_04910.
Nicotinate D-ribonucleotide <=> Nicotinate. Nicotinate D-ribonucleotide + Diphosphate + ADP + Orthophosphate <=> Nicotinate + 5-Phospho-alpha-D-ribose 1-diphosphate + ATP + H2O + H+ (R01724, EC 6.3.4.21). Catalysed by nicotinate phosphoribosyltransferase: pncB (E4Z61_09120).
Nicotinate D-ribonucleotide => Nicotinate D-ribonucleoside. Nicotinate D-ribonucleotide + H2O <=> Nicotinate D-ribonucleoside + Orthophosphate (R03346, EC 3.1.3.5). Catalysed by 5'-nucleotidase: nagD (E4Z61_10260); 5'/3'-nucleotidase: surE (E4Z61_21740); 5'-nucleotidase / UDP-sugar diphosphatase: E4Z61_11115.
Nicotinate D-ribonucleoside <=> Nicotinate. Nicotinate D-ribonucleoside + Orthophosphate <=> Nicotinate + alpha-D-Ribose 1-phosphate + H+ (R02295, EC 2.4.2.1). Catalysed by purine-nucleoside phosphorylase: xapA (E4Z61_23705); purine-nucleoside phosphorylase: deoD (E4Z61_13650).
Deamino-NAD+ => Nicotinate D-ribonucleotide. Deamino-NAD+ + H2O <=> AMP + Nicotinate D-ribonucleotide (R03004, EC 3.6.1.22, 3.6.1.9). Catalysed by NAD+ diphosphatase: nudC (E4Z61_15710); nucleoside triphosphate diphosphatase: mazG (E4Z61_21590).
Nicotinamide => Nicotinate. Nicotinamide + H2O <=> Nicotinate + Ammonia (R01268, EC 3.5.1.19). Catalysed by nicotinamidase/pyrazinamidase: pncA (E4Z61_03595).
NAD+ => Nicotinamide D-ribonucleotide. NAD+ + H2O <=> AMP + Nicotinamide D-ribonucleotide (R00103, EC 3.6.1.22, 3.6.1.9). Catalysed by NAD+ diphosphatase: nudC; nucleoside triphosphate diphosphatase: mazG.
Nicotinamide D-ribonucleotide <=> NAD+. ATP + Nicotinamide D-ribonucleotide <=> Diphosphate + NAD+ (R00137, EC 2.7.7.1, 2.7.7.18). Catalysed by nicotinate-nucleotide adenylyltransferase: nadD; HTH-type transcriptional regulator, transcriptional repressor of NAD biosynthesis genes: nadR.
NAD+ => NADP+. ATP + NAD+ <=> ADP + NADP+ (R00104, EC 2.7.1.23). Catalysed by NAD+ kinase: nadK (E4Z61_22735).
NAD+ <=> NADP+. NADPH + NAD+ <=> NADP+ + NADH (R00112, EC 1.6.1.1). Catalysed by NAD(P) transhydrogenase: E4Z61_15895.
NAD+ => Nicotinamide. NAD+ + Histone N6-acetyl-L-lysine + H2O <=> Nicotinamide + Histone-L-lysine + O-Acetyl-ADP-ribose + H+ (R10633, EC 2.3.1.286). Catalysed by NAD-dependent protein deacetylase/lipoamidase: cobB (E4Z61_03240).
NAD+ => Nicotinamide. NAD+ + Protein N6-acetyl-L-lysine + H2O <=> Nicotinamide + Protein lysine + O-Acetyl-ADP-ribose + H+ (R10634, EC 2.3.1.286). Catalysed by NAD-dependent protein deacetylase/lipoamidase: cobB.
NAD+ <=> NADP+. NADPH + NAD+ + H+ <=> NADP+ + NADH + H+ (R13176, EC 7.1.1.1). Catalysed by proton-translocating NAD(P)+ transhydrogenase subunit alpha: pntA (E4Z61_04690); proton-translocating NAD(P)+ transhydrogenase subunit beta: pntB (E4Z61_04695).
Nicotinamide D-ribonucleotide <=> Nicotinamide. Nicotinamide D-ribonucleotide + Diphosphate <=> Nicotinamide + 5-Phospho-alpha-D-ribose 1-diphosphate (R01271, EC 2.4.2.12). Catalysed by nicotinamide phosphoribosyltransferase: E4Z61_18845.
Nicotinamide D-ribonucleotide => Nicotinate D-ribonucleotide. Nicotinamide D-ribonucleotide + H2O <=> Nicotinate D-ribonucleotide + Ammonia (R02322, EC 3.5.1.42). Catalysed by nicotinamide-nucleotide amidase: pncC (E4Z61_22025).
Nicotinamide D-ribonucleotide => Nicotinamide-beta-riboside. Nicotinamide D-ribonucleotide + H2O <=> Nicotinamide-beta-riboside + Orthophosphate (R02323, EC 3.1.3.5). Catalysed by 5'-nucleotidase: nagD; 5'/3'-nucleotidase: surE; 5'-nucleotidase / UDP-sugar diphosphatase: E4Z61_11115.
Nicotinamide-beta-riboside <=> Nicotinamide. Nicotinamide-beta-riboside + Orthophosphate <=> Nicotinamide + alpha-D-Ribose 1-phosphate (R02294, EC 2.4.2.1). Catalysed by purine-nucleoside phosphorylase: xapA; purine-nucleoside phosphorylase: deoD.
Nicotinamide-beta-riboside => Nicotinamide D-ribonucleotide. ATP + Nicotinamide-beta-riboside <=> ADP + Nicotinamide D-ribonucleotide (R02324, EC 2.7.1.22). Catalysed by HTH-type transcriptional regulator, transcriptional repressor of NAD biosynthesis genes: nadR.

Modules complete in this genome:
NAD biosynthesis, aspartate => quinolinate => NAD (M00115)
